7,8-dihydroneopterin triphosphate biosynthesis in Brevibacillus nitrificans

Class: Cofactor biosynthesis. Proteins placed by automatic annotation (unreviewed entries).

Sub-pathway: 7,8-dihydroneopterin triphosphate from GTP
Step 1 of 1: GTP cyclohydrolase I (EC 3.5.4.16). Genes: folE (EDM59_07850, A0A3M8DLR9)
  GTP + H2O = 7,8-dihydroneopterin 3'-triphosphate + formate + H(+) [RHEA:17473]
